Novobiocin biosynthesis - Thalassospira xiamenensis
KEGG pathway txi00401
Organism: Thalassospira xiamenensis (Prokaryotes > Bacteria > Alphaproteobacteria > Thalassospira)
Projected from a reference pathway through KEGG orthologs, so not all of it need apply to this organism.
Class: Metabolism > Biosynthesis of other secondary metabolites

Reactions
  L-Tyrosine <=> 3-(4-Hydroxyphenyl)pyruvate. L-Tyrosine + 2-Oxoglutarate <=> 3-(4-Hydroxyphenyl)pyruvate + L-Glutamate (R00734, EC 2.6.1.1, 2.6.1.9). Catalysed by aspartate aminotransferase: TH3_16445; histidinol-phosphate aminotransferase: TH3_17770.
  Prephenate => 3-(4-Hydroxyphenyl)pyruvate. Prephenate + NAD+ <=> 3-(4-Hydroxyphenyl)pyruvate + CO2 + NADH + H+ (R01728, EC 1.3.1.12). Catalysed by cyclohexadieny/prephenate dehydrogenase: TH3_17765; prephenate dehydrogenase: TH3_10725.
